Organism: Lactuca sativa
Source: MapMan bin assignment (PLAZA 5.0)

Genes assigned to this bin (4):
Lsat_1_v5_gn_2_93861 Lsat_1_v5_gn_2_93881 Lsat_1_v5_gn_2_93901 Lsat_1_v5_gn_4_104600

MapMan bin: Cellular respiration > oxidative phosphorylation > cytochrome c reductase complex > component cytochrome c1
Identifier: 2.4.3.2
Parent bin: Cellular respiration > oxidative phosphorylation > cytochrome c reductase complex
